Organism: Zea mays
Source: MapMan bin assignment (MapMan store resource 537)

Genes assigned to this bin (3):
- LOC100273175 (uncharacterized LOC100273175)
- LOC100276039 (Protein TIC 21 chloroplastic)
- LOC100276397 (uncharacterized LOC100276397)

MapMan bin: Nutrient uptake > transition metal homeostasis > transport > iron transporter (PIC)
Identifier: 25.4.4.11
Parent bin: Nutrient uptake > transition metal homeostasis > transport
